Tetrahydrofolate interconversion in Erysipelothrix rhusiopathiae ATCC 19414

Class: One-carbon metabolism. Proteins placed by automatic annotation (unreviewed entries).

Member: glycine hydroxymethyltransferase (EC 2.1.2.1). Genes: glyA (HMPREF0357_10767, E7FWW1)
  (6R)-5,10-methylene-5,6,7,8-tetrahydrofolate + glycine + H2O = (6S)-5,6,7,8-tetrahydrofolate + L-serine [RHEA:15481]
Member: formate--tetrahydrofolate ligase (EC 6.3.4.3). Genes: fhs (HMPREF0357_11365, E7FXI8)
  (6S)-5,6,7,8-tetrahydrofolate + formate + ATP = (6R)-10-formyltetrahydrofolate + ADP + phosphate [RHEA:20221]
Member: methenyltetrahydrofolate cyclohydrolase (EC 3.5.4.9); methylenetetrahydrofolate dehydrogenase (NADP(+)) (EC 1.5.1.5). Genes: folD (HMPREF0357_10728, E7FWL0)
  (6R)-5,10-methenyltetrahydrofolate + H2O = (6R)-10-formyltetrahydrofolate + H(+) [RHEA:23700]
  (6R)-5,10-methylene-5,6,7,8-tetrahydrofolate + NADP(+) = (6R)-5,10-methenyltetrahydrofolate + NADPH [RHEA:22812]
